Organism: Desulfomicrobium orale DSM 12838. Proteins placed by automatic annotation (unreviewed entries).

Member: ribonucleoside-diphosphate reductase (EC 1.17.4.1). Genes: AXF15_04420 (A0A0X8JP77)
  a 2'-deoxyribonucleoside 5'-diphosphate + [thioredoxin]-disulfide + H2O = a ribonucleoside 5'-diphosphate + [thioredoxin]-dithiol [RHEA:23252]

Pathway: DNA replication (genetic information processing) in Desulfomicrobium orale DSM 12838.
